Tetrahydrobiopterin biosynthesis in Anas zonorhyncha

Class: Cofactor biosynthesis. Proteins placed by automatic annotation (unreviewed entries).

Other members. Genes: ENSAZOG00000004153.1 (A0A8B9UAH8)
